# Butanoate metabolism - Rhizobium lentis
KEGG pathway rln00650
Organism: Rhizobium lentis (Prokaryotes > Bacteria > Alphaproteobacteria > Rhizobium)
The steps and any description are KEGG's general ones. This genome's genes are matched to them by orthology.
Class: Metabolism > Carbohydrate metabolism

[GABA (gamma-Aminobutyrate) shunt (module M00027, partly present)]
(1) L-Glutamate => 4-Aminobutanoate. Reaction R00261. No gene is listed for this step.
(2) 4-Aminobutanoate <=> Succinate semialdehyde. 4-Aminobutanoate + 2-Oxoglutarate <=> Succinate semialdehyde + L-Glutamate (R01648, EC 2.6.1.19). Catalysed by 4-aminobutyrate aminotransferase: J0663_09135.
(3) Succinate semialdehyde => Succinate. Succinate semialdehyde + NAD+ + H2O <=> Succinate + NADH + H+ (R00713, EC 1.2.1.16). Catalysed by succinate-semialdehyde dehydrogenase / glutarate-semialdehyde dehydrogenase: J0663_09130, J0663_23560, J0663_23670, J0663_28355, J0663_30765. Alternatively: Succinate semialdehyde + NADP+ + H2O <=> Succinate + NADPH + H+ (R00714, EC 1.2.1.16, 1.2.1.79). Catalysed by succinate-semialdehyde dehydrogenase / glutarate-semialdehyde dehydrogenase: J0663_09130, J0663_23560, J0663_23670, J0663_28355, J0663_30765.

[Further reactions]
* Acetyl-CoA <=> Acetoacetyl-CoA. 2 Acetyl-CoA <=> CoA + Acetoacetyl-CoA (R00238, EC 2.3.1.9). Catalysed by acetyl-CoA C-acetyltransferase: J0663_08100, J0663_11540, J0663_25050, J0663_28595.
* Acetoacetate <=> (R)-3-Hydroxybutanoate. (R)-3-Hydroxybutanoate + NAD+ <=> Acetoacetate + NADH + H+ (R01361, EC 1.1.1.30). Catalysed by 3-hydroxybutyrate dehydrogenase: J0663_03120, J0663_24845.
* Acetoacetate => Acetoacetyl-CoA. ATP + Acetoacetate + CoA <=> AMP + Diphosphate + Acetoacetyl-CoA (R01357, EC 6.2.1.16). Catalysed by acetoacetyl-CoA synthetase: J0663_12405.
* Succinate <=> Fumarate. Quinone + Succinate <=> Hydroquinone + Fumarate (R02164, EC 1.3.5.1). Catalysed by succinate dehydrogenase flavoprotein subunit: J0663_07445; succinate dehydrogenase iron-sulfur subunit: J0663_07440; succinate dehydrogenase cytochrome b subunit: sdhC (J0663_07455); succinate dehydrogenase membrane anchor subunit: sdhD (J0663_07450).
* (R)-Malate <=> Pyruvate. (R)-Malate + NAD+ <=> Pyruvate + CO2 + NADH + H+ (R00215, EC 1.1.1.83). Catalysed by tartrate dehydrogenase/decarboxylase / D-malate dehydrogenase: J0663_23555.
* Pyruvate => (S)-2-Acetolactate. (S)-2-Acetolactate + CO2 <=> 2 Pyruvate (R00226, EC 2.2.1.6). Catalysed by acetolactate synthase I/II/III large subunit: J0663_01430, J0663_01910, J0663_23310; acetolactate synthase I/III small subunit: ilvN (J0663_01425).
* (R)-Acetoin <=> (R,R)-Butane-2,3-diol. (R,R)-Butane-2,3-diol + NAD+ <=> (R)-Acetoin + NADH + H+ (R02946, EC 1.1.1.4). Catalysed by meso-butanediol dehydrogenase / (S,S)-butanediol dehydrogenase / diacetyl reductase: J0663_21605.
* Diacetyl => (R)-Acetoin. (R)-Acetoin + NAD+ <=> Diacetyl + NADH + H+ (R02855, EC 1.1.1.303). Catalysed by meso-butanediol dehydrogenase / (S,S)-butanediol dehydrogenase / diacetyl reductase: J0663_21605.
* Diacetyl => (S)-Acetoin. Diacetyl + NADH + H+ <=> (S)-Acetoin + NAD+ (R09078, EC 1.1.1.304). Catalysed by meso-butanediol dehydrogenase / (S,S)-butanediol dehydrogenase / diacetyl reductase: J0663_21605.
* (S)-Acetoin <=> (S,S)-Butane-2,3-diol. (S,S)-Butane-2,3-diol + NAD+ <=> (S)-Acetoin + NADH + H+ (R03707, EC 1.1.1.76). Catalysed by meso-butanediol dehydrogenase / (S,S)-butanediol dehydrogenase / diacetyl reductase: J0663_21605.
* Butanoyl-CoA => Crotonoyl-CoA. Butanoyl-CoA + FAD <=> FADH2 + Crotonoyl-CoA (R01175, EC 1.3.8.1). Catalysed by butyryl-CoA dehydrogenase: J0663_28600.
* Crotonoyl-CoA <=> (S)-3-Hydroxybutanoyl-CoA. (S)-3-Hydroxybutanoyl-CoA <=> Crotonoyl-CoA + H2O (R03026, EC 4.2.1.150, 4.2.1.17). Catalysed by enoyl-CoA hydratase: J0663_10555; short-chain-enoyl-CoA hydratase: J0663_17540; 3-hydroxyacyl-CoA dehydrogenase / enoyl-CoA hydratase / 3-hydroxybutyryl-CoA epimerase: J0663_11545.
* (S)-3-Hydroxybutanoyl-CoA <=> Acetoacetyl-CoA. (S)-3-Hydroxybutanoyl-CoA + NAD+ <=> Acetoacetyl-CoA + NADH + H+ (R01975, EC 1.1.1.35). Catalysed by 3-hydroxyacyl-CoA dehydrogenase / enoyl-CoA hydratase / 3-hydroxybutyryl-CoA epimerase: J0663_11545.
* (S)-3-Hydroxybutanoyl-CoA <=> Acetoacetyl-CoA. (S)-3-Hydroxybutanoyl-CoA + NADP+ <=> Acetoacetyl-CoA + NADPH + H+ (R01976, EC 1.1.1.157). Catalysed by 3-hydroxybutyryl-CoA dehydrogenase: J0663_06895.
* (S)-3-Hydroxybutanoyl-CoA <=> (R)-3-Hydroxybutanoyl-CoA (R03276, EC 5.1.2.3). Catalysed by 3-hydroxyacyl-CoA dehydrogenase / enoyl-CoA hydratase / 3-hydroxybutyryl-CoA epimerase: J0663_11545.
* (R)-3-Hydroxybutanoyl-CoA <=> Acetoacetyl-CoA. (R)-3-Hydroxybutanoyl-CoA + NADP+ <=> Acetoacetyl-CoA + NADPH + H+ (R01977, EC 1.1.1.36). Catalysed by acetoacetyl-CoA reductase: J0663_08105.
* (R)-3-Hydroxybutanoyl-CoA <=> Poly-beta-hydroxybutyrate. n (R)-3-Hydroxybutanoyl-CoA <=> Poly-beta-hydroxybutyrate + n CoA (R04254, EC 2.3.1.304). Catalysed by poly[(R)-3-hydroxyalkanoate] polymerase subunit PhaC: phaC (J0663_18390), phaC (J0663_30650).
* Poly-beta-hydroxybutyrate <=> (R)-3-((R)-3-Hydroxybutanoyloxy)butanoate. Poly-beta-hydroxybutyrate + H2O <=> Poly[(R)-3-hydroxybutanoate]x + (R)-3-((R)-3-Hydroxybutanoyloxy)butanoate (R05118, EC 3.1.1.75). Catalysed by poly(3-hydroxybutyrate) depolymerase: J0663_08745.
* Maleic acid <=> Fumarate (R01087, EC 5.2.1.1). Catalysed by maleate isomerase: eutA (J0663_22905).
* Succinyl-CoA <=> Succinate. Succinyl-CoA + Acetate <=> Acetyl-CoA + Succinate (R10343, EC 2.8.3.18). Catalysed by succinyl-CoA:acetate CoA-transferase: J0663_24460.
* meso-2,3-Butanediol <=> (R)-Acetoin. meso-2,3-Butanediol + NAD+ <=> (R)-Acetoin + NADH + H+ (R10505, EC 1.1.1.-). Catalysed by meso-butanediol dehydrogenase / (S,S)-butanediol dehydrogenase / diacetyl reductase: J0663_21605.
